MapMan bin: RNA processing > pre-mRNA splicing > U2-type-intron-specific major spliceosome > U1 small nuclear ribonucleoprotein particle (snRNP) > protein factor (U1C)
Species: Capsicum annuum
Database: MapMan bin assignment (PLAZA 5.0)
Identifier: 16.2.1.1.3
Parent bin: RNA processing > pre-mRNA splicing > U2-type-intron-specific major spliceosome > U1 small nuclear ribonucleoprotein particle (snRNP)

Genes assigned to this bin (2):
- CAN.G1006.23
- CAN.G185.6
